MapMan bin: Protein homeostasis > ubiquitin-proteasome system > 26S proteasome > 20S core particle > alpha-type components > component alpha type-1
Species: Allium sativum
Database: MapMan bin assignment (PLAZA 5.0)
Identifier: 19.2.5.1.1.1
Parent bin: Protein homeostasis > ubiquitin-proteasome system > 26S proteasome > 20S core particle > alpha-type components

Genes assigned to this bin (2):
- Asa4G02395
- Asa7G05173
